Fatty acid biosynthesis in Takifugu bimaculatus

Class: Lipid metabolism. Proteins placed by automatic annotation (unreviewed entries).

Member: 3-hydroxyacyl-[acyl-carrier-protein] dehydratase (EC 4.2.1.59); 3-oxoacyl-[acyl-carrier-protein] reductase (EC 1.1.1.100); beta-ketoacyl-[acyl-carrier-protein] synthase I (EC 2.3.1.41); [acyl-carrier-protein] S-malonyltransferase (EC 2.3.1.39); enoyl-[acyl-carrier-protein] reductase (NADPH, Re-specific) (EC 1.3.1.39); enoyl-[acyl-carrier-protein] reductase (EC 1.3.1.104); oleoyl-[acyl-carrier-protein] hydrolase (EC 3.1.2.14); [acyl-carrier-protein] S-acetyltransferase (EC 2.3.1.38). Genes: fugu_000582 (A0A4Z2CH29)
  a (3R)-hydroxyacyl-[ACP] = a (2E)-enoyl-[ACP] + H2O [RHEA:13097]
  (3R)-hydroxydecanoyl-[ACP] = (2E)-decenoyl-[ACP] + H2O [RHEA:41860]
  a (3R)-hydroxyacyl-[ACP] + NADP(+) = a 3-oxoacyl-[ACP] + NADPH + H(+) [RHEA:17397]
  a fatty acyl-[ACP] + malonyl-[ACP] + H(+) = a 3-oxoacyl-[ACP] + holo-[ACP] + CO2 [RHEA:22836]
  holo-[ACP] + malonyl-CoA = malonyl-[ACP] + CoA [RHEA:41792]
  octanoyl-[ACP] + malonyl-[ACP] + H(+) = 3-oxodecanoyl-[ACP] + holo-[ACP] + CO2 [RHEA:41852]
  tetradecanoyl-[ACP] + malonyl-[ACP] + H(+) = 3-oxohexadecanoyl-[ACP] + holo-[ACP] + CO2 [RHEA:41900]
  hexanoyl-[ACP] + malonyl-[ACP] + H(+) = 3-oxooctanoyl-[ACP] + holo-[ACP] + CO2 [RHEA:41836]
  dodecanoyl-[ACP] + malonyl-[ACP] + H(+) = 3-oxotetradecanoyl-[ACP] + holo-[ACP] + CO2 [RHEA:41884]
  decanoyl-[ACP] + malonyl-[ACP] + H(+) = 3-oxododecanoyl-[ACP] + holo-[ACP] + CO2 [RHEA:41868]
  butanoyl-[ACP] + malonyl-[ACP] + H(+) = 3-oxohexanoyl-[ACP] + holo-[ACP] + CO2 [RHEA:41820]
  a 2,3-saturated acyl-[ACP] + NADP(+) = a (2E)-enoyl-[ACP] + NADPH + H(+) [RHEA:22564]
  (3R)-hydroxyhexadecanoyl-[ACP] = (2E)-hexadecenoyl-[ACP] + H2O [RHEA:41908]
  (3R)-hydroxytetradecanoyl-[ACP] = (2E)-tetradecenoyl-[ACP] + H2O [RHEA:41892]
  3-oxooctanoyl-[ACP] + NADPH + H(+) = (3R)-hydroxyoctanoyl-[ACP] + NADP(+) [RHEA:41840]
  (3R)-hydroxybutanoyl-[ACP] = (2E)-butenoyl-[ACP] + H2O [RHEA:41808]
  3-oxohexanoyl-[ACP] + NADPH + H(+) = (3R)-hydroxyhexanoyl-[ACP] + NADP(+) [RHEA:41824]
  hexadecanoyl-[ACP] + malonyl-[ACP] + H(+) = 3-oxooctadecanoyl-[ACP] + holo-[ACP] + CO2 [RHEA:41916]
  3-oxobutanoyl-[ACP] + NADPH + H(+) = (3R)-hydroxybutanoyl-[ACP] + NADP(+) [RHEA:41804]
  (3R)-hydroxyhexanoyl-[ACP] = (2E)-hexenoyl-[ACP] + H2O [RHEA:41828]
  3-oxodecanoyl-[ACP] + NADPH + H(+) = (3R)-hydroxydecanoyl-[ACP] + NADP(+) [RHEA:41856]
  (2E)-butenoyl-[ACP] + NADPH + H(+) = butanoyl-[ACP] + NADP(+) [RHEA:41812]
  (3R)-hydroxyoctanoyl-[ACP] = (2E)-octenoyl-[ACP] + H2O [RHEA:41844]
  3-oxohexadecanoyl-[ACP] + NADPH + H(+) = (3R)-hydroxyhexadecanoyl-[ACP] + NADP(+) [RHEA:41904]
  (3R)-hydroxydodecanoyl-[ACP] = (2E)-dodecenoyl-[ACP] + H2O [RHEA:41876]
  (2E)-octenoyl-[ACP] + NADPH + H(+) = octanoyl-[ACP] + NADP(+) [RHEA:41848]
  (3R)-hydroxyoctadecanoyl-[ACP] = (2E)-octadecenoyl-[ACP] + H2O [RHEA:41924]
  (2E)-hexenoyl-[ACP] + NADPH + H(+) = hexanoyl-[ACP] + NADP(+) [RHEA:41832]
  (2E)-hexadecenoyl-[ACP] + NADPH + H(+) = hexadecanoyl-[ACP] + NADP(+) [RHEA:41912]
  tetradecanoyl-[ACP] + H2O = tetradecanoate + holo-[ACP] + H(+) [RHEA:30123]
  3-oxooctadecanoyl-[ACP] + NADPH + H(+) = (3R)-hydroxyoctadecanoyl-[ACP] + NADP(+) [RHEA:41920]
  hexadecanoyl-[ACP] + H2O = hexadecanoate + holo-[ACP] + H(+) [RHEA:41932]
  (2E)-tetradecenoyl-[ACP] + NADPH + H(+) = tetradecanoyl-[ACP] + NADP(+) [RHEA:41896]
  holo-[ACP] + acetyl-CoA = acetyl-[ACP] + CoA [RHEA:41788]
  (2E)-octadecenoyl-[ACP] + NADPH + H(+) = octadecanoyl-[ACP] + NADP(+) [RHEA:41928]
  3-oxododecanoyl-[ACP] + NADPH + H(+) = (3R)-hydroxydodecanoyl-[ACP] + NADP(+) [RHEA:41872]
  (2E)-decenoyl-[ACP] + NADPH + H(+) = decanoyl-[ACP] + NADP(+) [RHEA:41864]
  (2E)-dodecenoyl-[ACP] + NADPH + H(+) = dodecanoyl-[ACP] + NADP(+) [RHEA:41880]
  acetyl-[ACP] + malonyl-[ACP] + H(+) = 3-oxobutanoyl-[ACP] + holo-[ACP] + CO2 [RHEA:41800]
  3-oxotetradecanoyl-[ACP] + NADPH + H(+) = (3R)-hydroxytetradecanoyl-[ACP] + NADP(+) [RHEA:41888]
Member: very-long-chain 3-oxoacyl-CoA synthase (EC 2.3.1.199). Genes: ELOVL1 (fugu_005562, A0A4Z2B4R1), ELOVL7 (fugu_003955, A0A4Z2BBB6), ELOVL4 (fugu_017808, A0A4Z2BSG8), ELOVL1 (fugu_013958, A0A4Z2C0E4), ELOVL4 (fugu_009781, A0A4Z2CDT6)
  a very-long-chain acyl-CoA + malonyl-CoA + H(+) = a very-long-chain 3-oxoacyl-CoA + CO2 + CoA [RHEA:32727]
Member: very-long-chain 3-oxoacyl-CoA synthase (EC 2.3.1.199). Genes: ELOVL6 (fugu_013458, A0A4Z2C3F1)
  a very-long-chain acyl-CoA + malonyl-CoA + H(+) = a very-long-chain 3-oxoacyl-CoA + CO2 + CoA [RHEA:32727]
  hexadecanoyl-CoA + malonyl-CoA + H(+) = 3-oxooctadecanoyl-CoA + CO2 + CoA [RHEA:35315]
  (9Z)-octadecenoyl-CoA + malonyl-CoA + H(+) = 3-oxo-(11Z)-eicosenoyl-CoA + CO2 + CoA [RHEA:36511]
  (9Z,12Z,15Z)-octadecatrienoyl-CoA + malonyl-CoA + H(+) = (11Z,14Z,17Z)-3-oxoeicosatrienoyl-CoA + CO2 + CoA [RHEA:36523]
  (9Z,12Z)-octadecadienoyl-CoA + malonyl-CoA + H(+) = (11Z,14Z)-3-oxoicosa-11,14-dienoyl-CoA + CO2 + CoA [RHEA:36503]
  (9Z)-hexadecenoyl-CoA + malonyl-CoA + H(+) = 3-oxo-(11Z)-octadecenoyl-CoA + CO2 + CoA [RHEA:39675]
  dodecanoyl-CoA + malonyl-CoA + H(+) = 3-oxotetradecanoyl-CoA + CO2 + CoA [RHEA:60140]
  tetradecanoyl-CoA + malonyl-CoA + H(+) = 3-oxohexadecanoyl-CoA + CO2 + CoA [RHEA:39167]
Member: very-long-chain 3-oxoacyl-CoA synthase (EC 2.3.1.199). Genes: ELOVL6 (fugu_000378, A0A4Z2CGI6)
  a very-long-chain acyl-CoA + malonyl-CoA + H(+) = a very-long-chain 3-oxoacyl-CoA + CO2 + CoA [RHEA:32727]
  hexadecanoyl-CoA + malonyl-CoA + H(+) = 3-oxooctadecanoyl-CoA + CO2 + CoA [RHEA:35315]
  dodecanoyl-CoA + malonyl-CoA + H(+) = 3-oxotetradecanoyl-CoA + CO2 + CoA [RHEA:60140]
  tetradecanoyl-CoA + malonyl-CoA + H(+) = 3-oxohexadecanoyl-CoA + CO2 + CoA [RHEA:39167]
Member: [acyl-carrier-protein] S-malonyltransferase (EC 2.3.1.39). Genes: fugu_020032 (A0A4Z2BIA6)
  holo-[ACP] + malonyl-CoA = malonyl-[ACP] + CoA [RHEA:41792]
Member: very-long-chain (3R)-3-hydroxyacyl-CoA dehydratase (EC 4.2.1.134). Genes: fugu_003044 (A0A4Z2BEU1), fugu_001618 (A0A4Z2BNF2), fugu_016216 (A0A4Z2BWE7), fugu_011695 (A0A4Z2C8G3), fugu_000644 (A0A4Z2CHG9)
  a very-long-chain (3R)-3-hydroxyacyl-CoA = a very-long-chain (2E)-enoyl-CoA + H2O [RHEA:45812]
  (3R)-hydroxyhexadecanoyl-CoA = (2E)-hexadecenoyl-CoA + H2O [RHEA:39159]
